Tricarboxylic acid cycle in Halorhodospira halochloris

Class: Carbohydrate metabolism. Proteins placed by automatic annotation (unreviewed entries).

Sub-pathway: isocitrate from oxaloacetate
Step 1 of 2: citrate synthase (unknown stereospecificity) (EC 2.3.3.16); citrate (Si)-synthase (EC 2.3.3.1). Genes: gltA (HH1059_02050, A0A0X8X766)
  oxaloacetate + acetyl-CoA + H2O = citrate + CoA + H(+) [RHEA:16845]
Step 1 of 2: citrate synthase (unknown stereospecificity) (EC 2.3.3.16); citrate (Si)-synthase (EC 2.3.3.1); 2-methylcitrate synthase (EC 2.3.3.5). Genes: prpC (HH1059_24850, A0A120MZ80)
  oxaloacetate + acetyl-CoA + H2O = citrate + CoA + H(+) [RHEA:16845]
  propanoyl-CoA + oxaloacetate + H2O = (2S,3S)-2-methylcitrate + CoA + H(+) [RHEA:23780]
Step 2 of 2: aconitate hydratase (EC 4.2.1.3). Genes: HH1059_08150 (A0A120MZP5)
  citrate = D-threo-isocitrate [RHEA:10336]

Sub-pathway: succinate from succinyl-CoA (ligase route)
Step 1 of 1: succinate--CoA ligase (ADP-forming) (EC 6.2.1.5); succinate--CoA ligase (GDP-forming) (EC 6.2.1.4). Genes: sucC (HH1059_02150, A0A110B4P1), sucD (HH1059_02160, A0A110B4R0)
  succinate + ATP + CoA = succinyl-CoA + ADP + phosphate [RHEA:17661]
  GTP + succinate + CoA = succinyl-CoA + GDP + phosphate [RHEA:22120]

Sub-pathway: fumarate from succinate (eukaryal route)
Step 1 of 1: succinate dehydrogenase (EC 1.3.5.1). Genes: HH1059_16110 (A0A0X8XB34)
  a quinone + succinate = fumarate + a quinol [RHEA:40523]

Sub-pathway: (S)-malate from fumarate
Step 1 of 1: fumarate hydratase (EC 4.2.1.2). Genes: fumC (HH1059_15910, A0A110B5Z5)
  (S)-malate = fumarate + H2O [RHEA:12460]

Not placed at a step:
Other members. Genes: HH1059_16120 (A0A0X8XBD9)
